Organism: Mannheimia granulomatis. Proteins placed by automatic annotation (unreviewed entries).

Sub-pathway: S-methyl-5-thio-alpha-D-ribose 1-phosphate from S-methyl-5'-thioadenosine (hydrolase route)
Step 1 of 2: adenosylhomocysteine nucleosidase (EC 3.2.2.9); methylthioadenosine nucleosidase (EC 3.2.2.16). Genes: mtnN (AK33_03255, A0A011LZV1)
  S-methyl-5'-thioadenosine + H2O = 5-(methylsulfanyl)-D-ribose + adenine [RHEA:13617]
  S-adenosyl-L-homocysteine + H2O = S-(5-deoxy-D-ribos-5-yl)-L-homocysteine + adenine [RHEA:17805]
  5'-deoxyadenosine + H2O = 5-deoxy-D-ribose + adenine [RHEA:29859]

Pathway: L-methionine biosynthesis via salvage pathway (amino-acid biosynthesis) in Mannheimia granulomatis.
